AGORA2 Capnocytophaga sputigena ATCC 33612: Galactose metabolism
Organism: Capnocytophaga sputigena ATCC 33612
6 reactions and 10 genes.

1. 2-dehydro-3-deoxy-6-phosphogalactonate aldolase (DDPGALA), EC 4.1.2.21
   2-Dehydro-3-deoxy-D-galactonate 6-phosphate <-> Glyceraldehyde 3-phosphate + Pyruvate  (cytosol)
   Genes: g.2243.peg.1120

2. b-galactosidase (LACZ), EC 3.2.1.23
   H2O + Lactose -> D-Galactose + D-glucose  (cytosol)
   Genes: (g.2243.peg.1149 or g.2243.peg.2274 or g.2243.peg.438 or g.2243.peg.2042 or g.2243.peg.1797) or (g.2243.peg.2274 or g.2243.peg.1149 or g.2243.peg.438 or g.2243.peg.1797 or g.2243.peg.2042)

3. Galactokinase (GALK), EC 2.7.1.6
   ATP + D-Galactose -> ADP + D-galactopyranose 1-phosphate + H+  (cytosol)
   Genes: g.2243.peg.1455

4. Galactose-1-Phosphate Uridylyltransferase (GALT), EC 2.7.7.10, 2.7.7.64
   D-galactopyranose 1-phosphate + H+ + UTP <-> Diphosphate + UDP-D-galactose(2-)  (cytosol)
   Genes: g.2243.peg.1622

5. UDPglucose 4-Epimerase (UDPG4E), EC 5.1.3.2
   UDPglucose <-> UDP-D-galactose(2-)  (cytosol)
   Genes: g.2243.peg.2212 or g.2243.peg.150

6. UDPglucose-Hexose-1-Phosphate Uridylyltransferase (UGLT), EC 2.7.7.12
   D-galactopyranose 1-phosphate + UDPglucose <-> D-Glucose 1-phosphate + UDP-D-galactose(2-)  (cytosol)